A KEGG organism pathway
Organism: Candidatus Phaeomarinibacter ectocarpi (Prokaryotes > Bacteria > Alphaproteobacteria > Phaeomarinibacter)
The steps and any description are KEGG's general ones. This genome's genes are matched to them by orthology.
Only part of this genome's gene assignments is listed here.

[Reactions]
  L-Tyrosine <=> 3-(4-Hydroxyphenyl)pyruvate. L-Tyrosine + 2-Oxoglutarate <=> 3-(4-Hydroxyphenyl)pyruvate + L-Glutamate (R00734, EC 2.6.1.1, 2.6.1.9). Catalysed by aspartate aminotransferase: BN1012_Phect530; histidinol-phosphate aminotransferase: BN1012_Phect1055.
  4-Maleylacetoacetate <=> 4-Fumarylacetoacetate (R03181, EC 5.2.1.2). Catalysed by maleylacetoacetate isomerase: BN1012_Phect2075.
  Tyramine => 4-Hydroxyphenylacetaldehyde. Tyramine + H2O + Oxygen <=> 4-Hydroxyphenylacetaldehyde + Ammonia + Hydrogen peroxide (R02382, EC 1.4.3.4). Catalysed by monoamine oxidase: BN1012_Phect596.
  Succinate semialdehyde => Succinate. Succinate semialdehyde + NAD+ + H2O <=> Succinate + NADH + H+ (R00713, EC 1.2.1.16). Catalysed by succinate-semialdehyde dehydrogenase / glutarate-semialdehyde dehydrogenase: BN1012_Phect2542.
  Succinate semialdehyde => Succinate. Succinate semialdehyde + NADP+ + H2O <=> Succinate + NADPH + H+ (R00714, EC 1.2.1.16, 1.2.1.79). Catalysed by succinate-semialdehyde dehydrogenase / glutarate-semialdehyde dehydrogenase: BN1012_Phect2542.
  Dopamine => 3,4-Dihydroxyphenylacetaldehyde. Dopamine + H2O + Oxygen <=> 3,4-Dihydroxyphenylacetaldehyde + Ammonia + Hydrogen peroxide (R04300, EC 1.4.3.4). Catalysed by monoamine oxidase: BN1012_Phect596.
  3-Methoxytyramine => 3-Methoxy-4-hydroxyphenylacetaldehyde. 3-Methoxytyramine + H2O + Oxygen <=> 3-Methoxy-4-hydroxyphenylacetaldehyde + Hydrogen peroxide + Ammonia (R04890, EC 1.4.3.4). Catalysed by monoamine oxidase: BN1012_Phect596.
  L-Noradrenaline => 3,4-Dihydroxymandelaldehyde. L-Noradrenaline + H2O + Oxygen <=> 3,4-Dihydroxymandelaldehyde + Ammonia + Hydrogen peroxide (R02532, EC 1.4.3.4). Catalysed by monoamine oxidase: BN1012_Phect596.
  L-Normetanephrine => 3-Methoxy-4-hydroxyphenylglycolaldehyde. L-Normetanephrine + H2O + Oxygen <=> 3-Methoxy-4-hydroxyphenylglycolaldehyde + Ammonia + Hydrogen peroxide (R04893, EC 1.4.3.4). Catalysed by monoamine oxidase: BN1012_Phect596.
  L-Adrenaline => 3,4-Dihydroxymandelaldehyde. L-Adrenaline + H2O + Oxygen <=> 3,4-Dihydroxymandelaldehyde + Methylamine + Hydrogen peroxide (R02919, EC 1.4.3.4). Catalysed by monoamine oxidase: BN1012_Phect596.
  L-Metanephrine => 3-Methoxy-4-hydroxyphenylglycolaldehyde. L-Metanephrine + H2O + Oxygen <=> 3-Methoxy-4-hydroxyphenylglycolaldehyde + Hydrogen peroxide + Methylamine (R04894, EC 1.4.3.4). Catalysed by monoamine oxidase: BN1012_Phect596.
  3,4-Dihydroxyphenylethyleneglycol <=> 3,4-Dihydroxymandelaldehyde. 3,4-Dihydroxyphenylethyleneglycol + NAD+ <=> 3,4-Dihydroxymandelaldehyde + NADH + H+ (R04880, EC 1.1.1.1). Catalysed by alcohol dehydrogenase: BN1012_Phect270; S-(hydroxymethyl)glutathione dehydrogenase / alcohol dehydrogenase: BN1012_Phect2967; alcohol dehydrogenase, propanol-preferring: BN1012_Phect2665.

This pathway is Tyrosine metabolism - Candidatus Phaeomarinibacter ectocarpi.
KEGG pathway pect00350
Class: Metabolism > Amino acid metabolism
